# Cyanoamino acid metabolism - Helicobacter winghamensis
KEGG pathway hwi00460
Organism: Helicobacter winghamensis (Prokaryotes > Bacteria > Campylobacterota > Helicobacter)
Genes are placed on KEGG's reference pathway by orthology. The organism may not use every step.
Class: Metabolism > Metabolism of other amino acids

Reactions
- L-Asparagine => L-Aspartate. L-Asparagine + H2O <=> L-Aspartate + Ammonia (R00485, EC 3.5.1.1). Catalysed by L-asparaginase: A0Z60_00585.
- Glycine <=> L-Serine. 5,10-Methylenetetrahydrofolate + Glycine + H2O <=> Tetrahydrofolate + L-Serine (R00945, EC 2.1.2.1). Catalysed by glycine hydroxymethyltransferase: A0Z60_04615.
